A KEGG organism pathway
Organism: Gordonia alkanivorans (Prokaryotes > Bacteria > Actinomycetota > Gordonia)
Projected from a reference pathway through KEGG orthologs, so not all of it need apply to this organism.

## Genes
C5O27_13085: ribonuclease E [K08300; EC 3.1.26.12]
C5O27_19995: phosphopyruvate hydratase [K01689; EC 4.2.1.11]
C5O27_13615: polyribonucleotide nucleotidyltransferase [K00962; EC 2.7.7.8]
C5O27_18090: ATP-dependent RNA helicase [K05592; EC 5.6.2.7]
C5O27_01245: DEAD/DEAH box helicase [K03654; EC 5.6.2.4]
C5O27_04440: recombinase RecQ [K03654; EC 5.6.2.4]
C5O27_18425: transcription termination factor Rho [K03628]
C5O27_13715: ribonuclease J [K12574; EC 3.1.-.-]
C5O27_06940: molecular chaperone DnaK [K04043]
C5O27_02680: hypothetical protein [K04043]
C5O27_02710: hypothetical protein [K04043]
C5O27_21865: molecular chaperone DnaK [K04043]
groL (C5O27_09730): chaperonin GroEL [K04077; EC 5.6.1.7]
groL (C5O27_19325): chaperonin GroEL [K04077; EC 5.6.1.7]
groL (C5O27_01665): chaperonin GroEL [K04077; EC 5.6.1.7]
C5O27_11425: RNA degradosome polyphosphate kinase [K00937; EC 2.7.4.1]
ppk2 (C5O27_16875): polyphosphate kinase 2 [K22468; EC 2.7.4.34]
ppk2 (C5O27_18935): polyphosphate kinase 2 [K22468; EC 2.7.4.34]
ppk2 (C5O27_01620): polyphosphate kinase 2 [K22468; EC 2.7.4.34]
C5O27_04730: CCA tRNA nucleotidyltransferase [K00970; EC 2.7.7.19]

Name of this pathway: RNA degradation - Gordonia alkanivorans
KEGG pathway gav03018
Class: Genetic Information Processing > Folding, sorting and degradation

The correct processing, quality control and turnover of cellular RNA molecules are critical to many aspects in the expression of genetic information. In eukaryotes, two major pathways of mRNA decay exist and both pathways are initiated by poly(A) shortening of the mRNA. In the 5' to 3' pathway, this is followed by decapping which then permits the 5' to 3' exonucleolytic degradation of transcripts. In the 3' to 5' pathway, the exosome, a large multisubunit complex, plays a key role. The exosome exists in archaeal cells, too. In bacteria, endoribonuclease E, a key enzyme involved in RNA decay and processing, organizes a protein complex called degradosome. RNase E or R interacts with the phosphate-dependent exoribonuclease polynucleotide phosphorylase, DEAD-box helicases, and additional factors in the RNA-degrading complex.
